Organism: Citrullus lanatus subsp. vulgaris cv. Charleston Gray
Source: WatermelonCyc enzyme list, placed on PMN pathways by enzyme name (computationally predicted pathway/genome database)

Reaction steps:
1. β-D-fructofuranose 6-phosphate + D-glyceraldehyde 3-phosphate <=> D-erythrose 4-phosphate + D-xylulose 5-phosphate (EC 2.2.1.1)
   enzyme: transketolase, encoded by CLCG05G002350, CLCG06G000460
2. β-D-fructofuranose 6-phosphate + D-erythrose 4-phosphate <=> D-sedoheptulose 7-phosphate + D-glyceraldehyde 3-phosphate (EC 2.2.1.2)
   enzyme: transaldolase, encoded by CLCG06G013000, CLCG07G011940, CLCG01G003850
3. D-sedoheptulose 7-phosphate + D-glyceraldehyde 3-phosphate <=> D-ribose 5-phosphate + D-xylulose 5-phosphate (EC 2.2.1.1)
   enzyme: transketolase, encoded by CLCG05G002350, CLCG06G000460
4. D-ribose 5-phosphate <=> D-ribulose 5-phosphate (EC 5.3.1.6)
   enzyme: ribose-5-phosphate isomerase, encoded by CLCG01G008880, CLCG02G016530, CLCG01G006170, CLCG09G011040, CLCG05G022210
5. D-xylulose 5-phosphate <=> D-ribulose 5-phosphate (EC 5.1.3.1)
   enzyme: ribulose-phosphate 3-epimerase, encoded by CLCG11G007010, CLCG04G012110
   follows step 3
6. D-ribulose 5-phosphate + ATP => H+ + D-ribulose-1,5-bisphosphate + ADP (EC 2.7.1.19)
   enzyme: phosphoribulokinase, encoded by CLCG07G002220, CLCG10G001180
   follows step 4
7. D-ribulose-1,5-bisphosphate + CO2 + H2O => 2 3-phospho-D-glycerate + 2 H+ (EC 4.1.1.39)
   enzyme: ribulose bisphosphate carboxylase, encoded by CLCG11G009610, CLCG07G007510, CLCG04G000270, CLCG03G001060, CLCG03G010150, CLCG05G022680
8. 3-phospho-D-glycerate <=> 2-phospho-D-glycerate (EC 5.4.2.12)
   enzyme: 2,3-bisphosphoglycerate-independent phosphoglycerate mutase, encoded by CLCG11G005190, CLCG04G005090
9. 2-phospho-D-glycerate <=> phosphoenolpyruvate + H2O (EC 4.2.1.11)
   enzyme: enolase, encoded by CLCG06G015210, CLCG04G009740, CLCG03G001020, CLCG03G001050
   follows step 7
10. H+ + phosphoenolpyruvate + ADP => pyruvate + ATP (EC 2.7.1.40)
   enzyme: pyruvate kinase, encoded by CLCG06G006570, CLCG11G012790, CLCG04G009680, CLCG02G024460, CLCG05G008570, CLCG09G012250, CLCG10G009990
   follows step 7

Genes (33): CLCG05G002350, CLCG06G000460, CLCG06G013000, CLCG07G011940, CLCG01G003850, CLCG01G008880, CLCG02G016530, CLCG01G006170, CLCG09G011040, CLCG05G022210, CLCG11G007010, CLCG04G012110, CLCG07G002220, CLCG10G001180, CLCG11G009610, CLCG07G007510, CLCG04G000270, CLCG03G001060, CLCG03G010150, CLCG05G022680, CLCG11G005190, CLCG04G005090, CLCG06G015210, CLCG04G009740, CLCG03G001020, CLCG03G001050, CLCG06G006570, CLCG11G012790, CLCG04G009680, CLCG02G024460, CLCG05G008570, CLCG09G012250, CLCG10G009990

The pathway described above is: Rubisco shunt

Identifier: PWY-5723
Pathway class: Generation of Precursor Metabolites and Energy
Linked pathways: pyruvate -> pyruvate decarboxylation to acetyl CoA
Evidence in the reference record: computational

Summary (from the reference record of this pathway):
Oil is a major carbon reserve in most plant seeds. Conversion of carbohydrates to oil is generally achieved by glycolysis I (from glucose 6-phosphate) and glycolysis IV (plant cytosol). Pyruvate, the end product of glycolysis, is further decarboxylated to acetyl-CoA, the precursor for fatty acid and oil biosynthesis. However, in the process, one-third of carbon is lost as CO2. An elegant experiment recently reported by Schwender et. al.[PMID 15592419], illustrated the existence of a Rubisco shunt. Comparing to glycolysis, the Rubisco shunt results in an increase of carbon conversion efficiency, yielding 20% more acetyl-CoA with 40% less carbon loss. They further showed that in oilseed rape, the Rubisco shunt is responsible for the production of 37% -75% of phosphoglycerate in the developing embryo. There are three stages in the Rubisco shunt. Stage I is composed of the non-oxidative pentose phosphate pathway (in reverse direction of what is shown in pentose phosphate pathway (non-oxidative branch)), where a series re-arrangement of carbon skeleton converts the six-carbon sugar fructose-6-phosphate to the five-carbon sugar ribulose-5-phosphate. Ribulose-5-phosphate is further converted to ribulose-1,5-bisphosphate. The net change is: 5 fructose-6-phosphate = 6 ribulose-1,5-bisphosphate Stage II is catalyzed by the carboxylase activity of Rubisco, which fixes one molecule CO2 with one molecule ribulose-1,5-bisphosphate yielding two molecules three-carbon phosphoglycerate. The net change is: 6 ribulose-1,5-bisphosphate + 6 CO2 = 12 phosphoglycerate In stage III, phosphoglycerate is converted to pyruvate via the later steps of glycolysis. Pyruvate is further metabolized to acetyl-CoA which fuels fatty acid biosynthesis (fatty acid biosynthesis initiation I and seed oil (diacylglycerol and triacylglycerol biosynthesis) accumulation. The net change is: 12 phosphoglycerate = 12 acetyl-CoA + 12 CO2 Overall, the net carbon stoichiometry via Rubisco shunt is: 5 fructose-6-phosphate = 12 acetyl-CoA + 6 CO2 Comparing to glycolysis: 5 fructose-6-phosphate = 10 acetyl-CoA + 10 CO2 Thus Rubisco shunt allows the conversion of carbohydrate into 20% more acetyl-CoA than glycolysis, and has 40% less carbon loss as CO2. Note that there is no active Calvin-Benson-Bassham cycle following the Rubisco step in developing seeds. This allows the continuation of Rubisco shunt to stage III. The whole pathway is located in the plastid.
